Lipoprotein biosynthesis (signal peptide cleavage) in Corynebacterium stationis

Class: Protein modification. Proteins placed by automatic annotation (unreviewed entries).

Other members. Genes: lspA (AYJ05_07100, A0A177I846)
